Organism: Thellungiella parvula
Source: TparvulaCyc enzyme list, placed on PMN pathways by enzyme name (computationally predicted pathway/genome database)

Steps:
1. acetyl-CoA + L-glutamate => N-acetyl-L-glutamate + coenzyme A + H+ (EC 2.3.1.1)
   enzyme: N-acetylglutamate synthase, encoded by TP4G01950, TP4G19820, TP7G35320
2. N-acetyl-L-glutamate + ATP => N-acetylglutamyl-phosphate + ADP (EC 2.7.2.8)
   enzyme: acetylglutamate kinase, encoded by TP5G05030
   follows step 5
3. H+ + N-acetylglutamyl-phosphate + NADPH => N-acetyl-L-glutamate 5-semialdehyde + NADP+ + phosphate (EC 1.2.1.38)
   enzyme: N-acetylglutamylphosphate reductase, encoded by TP3G33250, TP2G01290
4. L-glutamate + N-acetyl-L-glutamate 5-semialdehyde <=> N-acetyl-L-ornithine + 2-oxoglutarate (EC 2.6.1.11)
   enzyme: N-acetylornithine aminotransferase, encoded by TP5G35170
5. L-glutamate + N-acetyl-L-ornithine => N-acetyl-L-glutamate + L-ornithine (EC 2.3.1.35)
   enzyme: acetylornithine acetyltransferase, encoded by TP4G19820
6. 2 ATP + L-glutamine + hydrogen carbonate + H2O => L-glutamate + carbamoyl phosphate + 2 ADP + phosphate + 2 H+ (EC 6.3.5.5)
   enzyme: carbamoyl phosphate synthetase, encoded by TP5G24680, TP1G25780
7. L-ornithine + carbamoyl phosphate <=> H+ + L-citrulline + phosphate (EC 2.1.3.3)
   enzyme: ornithine carbamoyltransferase, encoded by TP5G30470
   follows step 5
8. L-aspartate + L-citrulline + ATP => H+ + L-arginino-succinate + diphosphate + AMP (EC 6.3.4.5)
   enzyme: argininosuccinate synthase, encoded by TP7G22820
9. L-arginino-succinate => L-arginine + fumarate (EC 4.3.2.1)
   enzyme: argininosuccinate lyase, encoded by TP6G32570

Genes (12): TP4G01950, TP4G19820, TP7G35320, TP5G05030, TP3G33250, TP2G01290, TP5G35170, TP5G24680, TP1G25780, TP5G30470, TP7G22820, TP6G32570

The pathway described above is: L-arginine biosynthesis II (acetyl cycle)

Identifier: ARGSYNBSUB-PWY
Pathway class: L-arginine Biosynthesis
Linked pathways: L-glutamate -> L-glutamate Biosynthesis
Evidence in the reference record: computational

Summary (from the reference record of this pathway):
In bacteria, fungi and plants, arginine is synthesized from ornithine. Ornithine can be formed either from the liner pathway (arginine biosynthesis I (via L-ornithine)), or from the cyclic pathway (depicted here). In the linear pathway, acetylornithine deacetylase (NAOD) is required for releasing ornithine from acetylornithine. NAOD activity has not been reported in plants. In the cyclic pathway, acetylornithine:N-acetylglutamate actyltransferase is required for releasing ornithine from acetylornithine. Arabidopsis homologs have been identified for catalyzing each of the steps in arginine biosynthesis. Yet, none has been demonstrated with enzyme activity experimentally.
